Pathway: Arginine biosynthesis - Lactobacillus gasseri ATCC 33323
KEGG pathway lga00220
Organism: Lactobacillus gasseri ATCC 33323 (Prokaryotes > Bacteria > Bacilli > Lactobacillus)
Derived from the reference map by orthology, which does not show that the pathway is active here.
Class: Metabolism > Amino acid metabolism

Reactions
  Ammonia => L-Glutamine. ATP + L-Glutamate + Ammonia <=> ADP + Orthophosphate + L-Glutamine (R00253, EC 6.3.1.2). Catalysed by glutamine synthetase: LGAS_1379.
  L-Glutamine => Carbamoyl phosphate. 2 ATP + L-Glutamine + HCO3- + H2O <=> 2 ADP + Orthophosphate + L-Glutamate + Carbamoyl phosphate (R00575, EC 6.3.5.5). Catalysed by carbamoyl-phosphate synthase large subunit: LGAS_1012, LGAS_1087; carbamoyl-phosphate synthase small subunit: LGAS_1013, LGAS_1088.
  L-Glutamine => Ammonia. L-Glutamine + H2O <=> L-Glutamate + Ammonia (R00256, EC 3.5.1.2, 6.3.5.5). Catalysed by glutaminase: LGAS_0507; carbamoyl-phosphate synthase large subunit: LGAS_1012, LGAS_1087; carbamoyl-phosphate synthase small subunit: LGAS_1013, LGAS_1088.
